One subsystem of EMBL GEMs Streptomyces aurantiacus NRRL ISP 5412, a genome-scale metabolic model of Streptomyces aurantiacus NRRL ISP 5412: 4 reactions and 8 genes.
The model file names no subsystems; reactions are grouped by the subsystem or pathway that their identifiers have in BiGG, VMH, KEGG or MetaCyc, so a group may be only a fragment of its pathway.

1. Glycine C acetyltransferase  irreversible, EC 2.3.1.37
   L-2-Amino-3-oxobutanoate + CoA => Acetyl-CoA + Glycine  (cytosol)
   Genes: WP_055509603.1

2. HSDx, EC 1.1.1.3
   L-Homoserine + NAD+ <=> L-Aspartate 4-semialdehyde + H+ + NADH  (cytosol)
   Genes: WP_055510985.1 or WP_055518636.1

3. L-allo-Threonine Aldolase, EC 4.1.2.5
   L-Allo-threonine => Acetaldehyde + Glycine  (cytosol)
   Genes: WP_055512469.1 or WP_055514752.1 or WP_079104070.1

4. Threonine aldolase, EC 4.1.2.5
   L-Threonine => Acetaldehyde + Glycine  (cytosol)
   Genes: WP_055510601.1 or WP_055510733.1 or WP_055512469.1 or WP_055514752.1 or WP_079104070.1

Subsystem: Glycine, serine, alanine, and threonine metabolism